L-histidine biosynthesis in Glycomyces paridis

Class: Amino-acid biosynthesis. Proteins placed by automatic annotation (unreviewed entries).

Sub-pathway: L-histidine from 5-phospho-alpha-D-ribose 1-diphosphate
Step 1 of 9: ATP phosphoribosyltransferase (EC 2.4.2.17). Genes: hisG (E9998_05240, A0A4S8PJC2)
  1-(5-phospho-beta-D-ribosyl)-ATP + diphosphate = 5-phospho-alpha-D-ribose 1-diphosphate + ATP [RHEA:18473]
Step 2 of 9: phosphoribosyl-ATP diphosphatase (EC 3.6.1.31). Genes: hisE (E9998_05235, A0A4S8PJC9)
  1-(5-phospho-beta-D-ribosyl)-ATP + H2O = 1-(5-phospho-beta-D-ribosyl)-5'-AMP + diphosphate + H(+) [RHEA:22828]
Step 3 of 9: phosphoribosyl-AMP cyclohydrolase (EC 3.5.4.19); phosphoribosyl-ATP diphosphatase (EC 3.6.1.31). Genes: hisI (E9998_12455, A0A4S8PJ30)
  1-(5-phospho-beta-D-ribosyl)-5'-AMP + H2O = 1-(5-phospho-beta-D-ribosyl)-5-[(5-phospho-beta-D-ribosylamino)methylideneamino]imidazole-4-carboxamide [RHEA:20049]
  1-(5-phospho-beta-D-ribosyl)-ATP + H2O = 1-(5-phospho-beta-D-ribosyl)-5'-AMP + diphosphate + H(+) [RHEA:22828]
Step 4 of 9: 1-(5-phosphoribosyl)-5-[(5-phosphoribosylamino)methylideneamino]imidazole-4-carboxamide isomerase (EC 5.3.1.16). Genes: priA (E9998_12030, A0A4S8PEM7)
  1-(5-phospho-beta-D-ribosyl)-5-[(5-phospho-beta-D-ribosylamino)methylideneamino]imidazole-4-carboxamide = 5-[(5-phospho-1-deoxy-D-ribulos-1-ylimino)methylamino]-1-(5-phospho-beta-D-ribosyl)imidazole-4-carboxamide [RHEA:15469]
Step 5 of 9: imidazole glycerol-phosphate synthase (EC 4.3.2.10). Genes: hisF (E9998_12415, A0A4S8PDF2)
  5-[(5-phospho-1-deoxy-D-ribulos-1-ylimino)methylamino]-1-(5-phospho-beta-D-ribosyl)imidazole-4-carboxamide + L-glutamine = D-erythro-1-(imidazol-4-yl)glycerol 3-phosphate + 5-amino-1-(5-phospho-beta-D-ribosyl)imidazole-4-carboxamide + L-glutamate + H(+) [RHEA:24793]
Step 5 of 9: imidazole glycerol-phosphate synthase (EC 4.3.2.10); glutaminase (EC 3.5.1.2). Genes: hisH (E9998_12025, A0A4S8PD96)
  5-[(5-phospho-1-deoxy-D-ribulos-1-ylimino)methylamino]-1-(5-phospho-beta-D-ribosyl)imidazole-4-carboxamide + L-glutamine = D-erythro-1-(imidazol-4-yl)glycerol 3-phosphate + 5-amino-1-(5-phospho-beta-D-ribosyl)imidazole-4-carboxamide + L-glutamate + H(+) [RHEA:24793]
  L-glutamine + H2O = L-glutamate + NH4(+) [RHEA:15889]
Step 6 of 9: imidazoleglycerol-phosphate dehydratase (EC 4.2.1.19). Genes: hisB (E9998_12020, A0A4S8PIV0)
  D-erythro-1-(imidazol-4-yl)glycerol 3-phosphate = 3-(imidazol-4-yl)-2-oxopropyl phosphate + H2O [RHEA:11040]
Step 7 of 9: histidinol-phosphate transaminase (EC 2.6.1.9). Genes: hisC (E9998_12015, A0A4S8PD83)
  L-histidinol phosphate + 2-oxoglutarate = 3-(imidazol-4-yl)-2-oxopropyl phosphate + L-glutamate [RHEA:23744]
Step 9 of 9: histidinol dehydrogenase (EC 1.1.1.23). Genes: hisD (E9998_12010, A0A4S8PF65)
  L-histidinol + 2 NAD(+) + H2O = L-histidine + 2 NADH + 3 H(+) [RHEA:20641]
